A6I5Y1
Organism: Rattus norvegicus (translated from human by orthology)
Evidence: text mining, prediction, high-throughput screens or automatic expansion of pathway diagrams; not curated as such by hand
Identifier: A6I5Y1

Text-mined or predicted regulation:
- A6KC47 represses transcription of A6I5Y1 [GEREDB; PMID 18247401]
- Elf3 (ETS-related transcription factor Elf-3) induces transcription of A6I5Y1 [ExTRI; PMID 10506207]
- Elf5 induces transcription of A6I5Y1 [ExTRI; PMID 10506207]
- Transcription factors without a cited paper, each regulates transcription of A6I5Y1: A0A8I5ZMQ8, Egr1, Foxa1, Runx1 [PAZAR, DoRothEA confidence D]
- Transcription factors without a cited paper, each induces transcription of A6I5Y1: Ets1 [TFactS, TRRD, DoRothEA confidence D]